MapMan bin: DNA damage response > homologous recombination repair (HR) > DNA resection MRE11-RAD50-NBS1 (MRN) complex > component MRE11
Species: Selaginella moellendorffii
Database: MapMan bin assignment (PLAZA 5.0)
Identifier: 14.3.3.1
Parent bin: DNA damage response > homologous recombination repair (HR) > DNA resection MRE11-RAD50-NBS1 (MRN) complex

Genes assigned to this bin (1):
- SMO347G0170
